Cobalamine/B12 biosynthesis in Candidatus Moranella endobia PCVAL

Genome GCF_000364725.1 (Gammaproteobacteria); 1 of 24 orthologous groups present.

- CysG, Uroporphyrinogen-III C-methyltransferase (COG0007; EC 2.1.1.107): MPC_RS00145 (WP_041186166.1, 475 aa)
Not found in this genome: CobF (COG2243), CobJ (COG1010), CobM (COG2875), CobK (COG2099), CobL (COG2241), CobL (COG2242), CobH (COG2082), CobB (COG1797), CobN (COG1429), CobT2 (COG4547), BtuR (COG2109), PduO (COG2096), CobQ (COG1492), CbiB (COG1270), CobY (COG2266), CobU (COG2087), CobS (COG0368), CbiK (COG4822), SirB (COG2138), CbiG (COG2073), CbiD (COG1903), CobT (COG2038), CbiZ (COG1865)
